L-serine biosynthesis in Sphingobium indicum BiD32

Class: Amino-acid biosynthesis. Proteins placed by automatic annotation (unreviewed entries).

Sub-pathway: L-serine from 3-phospho-D-glycerate
Step 1 of 3: phosphoglycerate dehydrogenase (EC 1.1.1.95). Genes: EBBID32_1290 (N1MFR6)
  (2R)-3-phosphoglycerate + NAD(+) = 3-phosphooxypyruvate + NADH + H(+) [RHEA:12641]
Step 2 of 3: phosphoserine transaminase (EC 2.6.1.52). Genes: EBBID32_1280 (N1MEZ9)
  O-phospho-L-serine + 2-oxoglutarate = 3-phosphooxypyruvate + L-glutamate [RHEA:14329]
  4-(phosphooxy)-L-threonine + 2-oxoglutarate = (R)-3-hydroxy-2-oxo-4-phosphooxybutanoate + L-glutamate [RHEA:16573]
Step 3 of 3: phosphoserine phosphatase (EC 3.1.3.3). Genes: EBBID32_31630 (N1MPF2)
  O-phospho-D-serine + H2O = D-serine + phosphate [RHEA:24873]
  O-phospho-L-serine + H2O = L-serine + phosphate [RHEA:21208]
